GMP biosynthesis in Actinomyces slackii

Class: Purine metabolism. Proteins placed by automatic annotation (unreviewed entries).

Sub-pathway: GMP from XMP (L-Gln route)
Step 1 of 1: GMP synthase (glutamine-hydrolyzing) (EC 6.3.5.2). Genes: guaA_3 (NCTC11923_01141, A0A3S4ST75)
  XMP + L-glutamine + ATP + H2O = GMP + L-glutamate + AMP + diphosphate + 2 H(+) [RHEA:11680]

Not placed at a step:
Other members. Genes: guaA_4 (NCTC11923_01142, A0A448KC44)
